Organism: Carboxydothermus islandicus. Proteins placed by automatic annotation (unreviewed entries).

Sub-pathway: prephenate from chorismate
Step 1 of 1: chorismate mutase (EC 5.4.99.5). Genes: ciss_05600 (A0A1L8D0G9), ciss_08260 (A0A1L8D172)
  chorismate = prephenate [RHEA:13897]

Pathway: prephenate biosynthesis (metabolic intermediate biosynthesis) in Carboxydothermus islandicus.
